L-phenylalanine biosynthesis in Streptomyces armeniacus

Class: Amino-acid biosynthesis. Proteins placed by automatic annotation (unreviewed entries).

Sub-pathway: phenylpyruvate from prephenate
Step 1 of 1: prephenate dehydratase (EC 4.2.1.51). Genes: DVA86_21220 (A0A345XT31)
  prephenate + H(+) = 3-phenylpyruvate + CO2 + H2O [RHEA:21648]
